L-leucine biosynthesis in Pyruvatibacter mobilis

Class: Amino-acid biosynthesis. Proteins placed by automatic annotation (unreviewed entries).

Sub-pathway: L-leucine from 3-methyl-2-oxobutanoate
Step 1 of 4: 2-isopropylmalate synthase (EC 2.3.3.13). Genes: leuA (GTQ45_12560, A0A845QEB0)
  3-methyl-2-oxobutanoate + acetyl-CoA + H2O = (2S)-2-isopropylmalate + CoA + H(+) [RHEA:21524]
Step 2 of 4: 3-isopropylmalate dehydratase (EC 4.2.1.33). Genes: leuD (GTQ45_00670, A0A845Q7D1), leuC (GTQ45_00665, A0A845Q7L4)
  (2R,3S)-3-isopropylmalate = (2S)-2-isopropylmalate [RHEA:32287]
Step 3 of 4: 3-isopropylmalate dehydrogenase (EC 1.1.1.85). Genes: leuB (GTQ45_00685, A0A845Q705)
  (2R,3S)-3-isopropylmalate + NAD(+) = 4-methyl-2-oxopentanoate + CO2 + NADH [RHEA:32271]
Step 4 of 4: branched-chain-amino-acid transaminase (EC 2.6.1.42). Genes: ilvE (GTQ45_14905, A0A845QEC9)
  L-leucine + 2-oxoglutarate = 4-methyl-2-oxopentanoate + L-glutamate [RHEA:18321]
  L-valine + 2-oxoglutarate = 3-methyl-2-oxobutanoate + L-glutamate [RHEA:24813]
  L-isoleucine + 2-oxoglutarate = (S)-3-methyl-2-oxopentanoate + L-glutamate [RHEA:24801]
